Pathway: Monobactam biosynthesis - Acetobacterium wieringae
KEGG pathway awi00261
Organism: Acetobacterium wieringae (Prokaryotes > Bacteria > Clostridia > Acetobacterium)
Derived from the reference map by orthology, which does not show that the pathway is active here.
Only part of this genome's gene assignments is listed here.
Class: Metabolism > Biosynthesis of other secondary metabolites

[Reactions]
- L-Aspartate => 4-Phospho-L-aspartate. ATP + L-Aspartate <=> ADP + 4-Phospho-L-aspartate (R00480, EC 2.7.2.4). Catalysed by aspartate kinase: CHL1_000258, CHL1_001864.
- Pyruvate + L-Aspartate 4-semialdehyde => (2S,4S)-4-Hydroxy-2,3,4,5-tetrahydrodipicolinate. L-Aspartate 4-semialdehyde + Pyruvate <=> (2S,4S)-4-Hydroxy-2,3,4,5-tetrahydrodipicolinate + H2O (R10147, EC 4.3.3.7). Catalysed by 4-hydroxy-tetrahydrodipicolinate synthase: dapA (CHL1_001862).
- (2S,4S)-4-Hydroxy-2,3,4,5-tetrahydrodipicolinate => 2,3,4,5-Tetrahydrodipicolinate. 2,3,4,5-Tetrahydrodipicolinate + NAD+ + H2O <=> (2S,4S)-4-Hydroxy-2,3,4,5-tetrahydrodipicolinate + NADH + H+ (R04198, EC 1.17.1.8). Catalysed by 4-hydroxy-tetrahydrodipicolinate reductase: dapB (CHL1_001863).
- (2S,4S)-4-Hydroxy-2,3,4,5-tetrahydrodipicolinate => 2,3,4,5-Tetrahydrodipicolinate. 2,3,4,5-Tetrahydrodipicolinate + NADP+ + H2O <=> (2S,4S)-4-Hydroxy-2,3,4,5-tetrahydrodipicolinate + NADPH + H+ (R04199, EC 1.17.1.8). Catalysed by 4-hydroxy-tetrahydrodipicolinate reductase: dapB.

[Other genes on the map]
- CHL1_001861: aspartate-semialdehyde dehydrogenase [K00133; EC 1.2.1.11]
